Pathway: Axon guidance - Colobus angolensis palliatus (Angola colobus)
KEGG pathway cang04360
Organism: Colobus angolensis palliatus (Angola colobus) (Eukaryotes > Animals > Mammals > Primates)
Projected from a reference pathway through KEGG orthologs, so not all of it need apply to this organism.
Class: Organismal Systems > Development and regeneration

[Interactions and regulation (reference wiring, genes placed by orthology)]
NTNG1 binds LRRC4C.
NTN1 activates DCC and the complex of DCC + UNC5B group (UNC5B, UNC5C, UNC5A, UNC5D).
DCC activates PLCG1/PLCG2.
DCC activates PTK2 by phosphorylation.
DCC binds NCK1.
NCK1 binds PAK1 group (PAK1, PAK2, PAK3, PAK4, PAK5, PAK6).
PTK2 activates FYN and SRC.
SRC activates RAC1 group (RAC1, RAC2, RAC3, 105514391 [RAC1]) and CDC42.
CDC42 activates PAK1 group and ABLIM1/ABLIM3/ABLIM2.
RAC1 group activates PAK1 group and ABLIM1/ABLIM3/ABLIM2.
FYN activates RAC1 group and CDC42.
FYN inhibits RHOC/RHOA.
RHOC/RHOA activates ROCK1/ROCK2.
PLCG1/PLCG2 indirectly activates Calcium cation.
Calcium cation activates PPP3CB group (PPP3CB, PPP3CC, PPP3CA, PPP3R2).
PPP3CB group activates NFATC2/NFATC3/NFATC4 by dephosphorylation.
NTNG2 binds LRRC4.
RGMA activates NEO1.
NEO1 activates PTK2.
NEO1 binds ARHGEF12.
PTK2 indirectly activates RHOC/RHOA.
ROCK1/ROCK2 activates MYL5 group (MYL5, MYL9, MYL12B, 105523068 [MYL12]) by phosphorylation.
PTK2 activates DCC and UNC5B group by phosphorylation.
UNC5B group binds PTPN11.
SRC activates DCC and UNC5B group by phosphorylation.
EFNA4 group (EFNA4, EFNA3, EFNA1, EFNA5, EFNA2) activates RASA1, FYN and EPHA1 group (EPHA1, EPHA2, EPHA3, EPHA4, EPHA5, EPHA6, EPHA7, EPHA8).
EPHA1 group activates ABL1, RASA1 and NGEF.
NGEF activates RHOC/RHOA.
NGEF inhibits RAC1 group and CDC42.
RASA1 inhibits HRAS group (HRAS, KRAS, NRAS, 105504520 [NRAS]).
HRAS group indirectly activates MAPK3/MAPK1.
ABL1 activates ENAH.
EFNB2/EFNB1/EFNB3 activates EPHB1 group (EPHB1, EPHB2, EPHB3, EPHB4, EPHB6).
EFNB2/EFNB1/EFNB3 binds RGS3.
RGS3 inhibits GNAI1/GNAI2/GNAI3.
EPHB1 group activates ABL1, RASA1 and NGEF.
CXCL12 activates CXCR4.
CXCR4 activates GNAI1/GNAI2/GNAI3.
SLIT1 activates ROBO2 and ROBO1.
ROBO1 activates SRGAP1/SRGAP2/SRGAP3 and PAK1 group.
PAK1 group activates RAC1 group.
SRGAP1/SRGAP2/SRGAP3 inhibits CDC42.
ROBO2 activates SRGAP1/SRGAP2/SRGAP3 and PAK1 group.
SLIT2 activates ROBO2 and ROBO1.
ROBO3 inhibits ROBO1.
ABL1 activates ENAH, ROBO2 and ROBO1 by phosphorylation.
SEMA3D group (SEMA3D, SEMA3A, SEMA3E, SEMA3C, SEMA3B, SEMA3F, SEMA3G) activates NRP1.
L1CAM activates NRP1.
FES activates PLXNA2 group (PLXNA2, PLXNA4, PLXNA1, PLXNA3) and DPYSL2 by phosphorylation.
PLXNA2 group activates RAC1 group.
PLXNA2 group binds RND1 and NRP1.
PAK1 group activates LIMK1/LIMK2 by phosphorylation.
LIMK1/LIMK2 inhibits CFL1/CFL2 by phosphorylation.
RND1 inhibits RHOC/RHOA.
FYN activates PLXNA2 group and CDK5 by phosphorylation.
CDK5 activates DPYSL2 by phosphorylation.
RHOD inhibits RND1.
RHOD binds PLXNA2 group.
GSK3B activates DPYSL2 by phosphorylation.
SEMA4A group (SEMA4A, SEMA4G, SEMA4F, SEMA4D, SEMA4B, SEMA4C) activates PLXNB1/PLXNB2/PLXNB3.
PLXNB1/PLXNB2/PLXNB3 inhibits RAC1 group and RRAS.
PLXNB1/PLXNB2/PLXNB3 binds MET, RND1 and ARHGEF12.
RRAS activates RHOC/RHOA.
RHOC/RHOA indirectly activates RAF1.
ARHGEF12 activates RHOC/RHOA.
RND1 activates RHOC/RHOA.
SEMA7A activates PLXNC1 and ITGB1.
ITGB1 indirectly activates PTK2.
PTK2 indirectly activates MAPK3/MAPK1.
SHH activates PTCH1 and BOC.
PTCH1 activates SMO.
SMO activates PRKCA.
SMO indirectly activates Calcium cation.
Calcium cation activates PRKCA.
PRKCA activates ILK by phosphorylation.
BOC activates SMO.
SMO indirectly activates FYN/SRC by phosphorylation.
WNT5B/WNT5A activates FZD3 and RYK.
RYK indirectly activates Calcium cation.
Calcium cation activates CAMK2G group (CAMK2G, CAMK2A, CAMK2B, CAMK2D).
FZD3 indirectly activates Calcium cation.
WNT4 activates FZD3.
FZD3 indirectly activates PIK3CD group (PIK3CD, PIK3CB, PIK3CA, PIK3R2, PIK3R3, PIK3R1).
PIK3CD group indirectly activates PDPK1.
PDPK1 indirectly activates the complex of PRKCZ + PARD6A/105502368 [PARD6]/105502369 [PARD6] + PARD3.
The complex of PRKCZ + PARD6A/105502368 [PARD6]/105502369 [PARD6] + PARD3 inhibits GSK3B by phosphorylation.
The complex of BMP7 + GDF7 activates the complex of BMPR1B + BMPR2.
The complex of BMPR1B + BMPR2 activates LIMK1.
LIMK1 inhibits CFL1/CFL2 by phosphorylation.
TRPC1 group (TRPC1, TRPC3, TRPC4, TRPC5, TRPC6) activates BMPR2.
PPP3CB group activates SSH1/SSH2/SSH3.
SSH1/SSH2/SSH3 activates CFL1/CFL2 by dephosphorylation.
PARD3 binds the complex of PRKCZ + PARD6A/105502368 [PARD6]/105502369 [PARD6].

[Genes]
WNT4 (105505976): protein Wnt-4 [K00408]
WNT5B (105503903): protein Wnt-5b isoform X1 [K00444]
WNT5A (105515434): protein Wnt-5a isoform X1 [K00444]
PIK3CD (105507333): phosphatidylinositol 4,5-bisphosphate 3-kinase catalytic subunit delta isoform [K00922; EC 2.7.1.153]
PIK3CB (105523405): phosphatidylinositol 4,5-bisphosphate 3-kinase catalytic subunit beta isoform [K00922; EC 2.7.1.153]
PIK3CA (105523708): phosphatidylinositol 4,5-bisphosphate 3-kinase catalytic subunit alpha isoform [K00922; EC 2.7.1.153]
PLCG1 (105502491): 1-phosphatidylinositol 4,5-bisphosphate phosphodiesterase gamma-1 isoform X1 [K01116; EC 3.1.4.11]
CDK5 (105511330): cyclin-dependent-like kinase 5 [K02090; EC 2.7.11.22]
FZD3 (105513645): frizzled-3 [K02329]
PIK3R2 (105500411): phosphatidylinositol 3-kinase regulatory subunit beta [K02649]
PIK3R3 (105515019): phosphatidylinositol 3-kinase regulatory subunit gamma isoform X1 [K02649]
PIK3R1 (105524169): phosphatidylinositol 3-kinase regulatory subunit alpha isoform X1 [K02649]
PRKCA (105503488): protein kinase C alpha type [K02677; EC 2.7.11.13]
HRAS (105503192): GTPase HRas isoform X1 [K02833]
GSK3B (105510739): glycogen synthase kinase-3 beta isoform X1 [K03083; EC 2.7.11.26]
CXCR4 (105508802): C-X-C chemokine receptor type 4 isoform X1 [K04189]
PARD3 (105521843): partitioning defective 3 homolog [K04237]
PPP3CB (105501948): serine/threonine-protein phosphatase 2B catalytic subunit beta isoform isoform X1 [K04348; EC 3.1.3.16]
PPP3CC (105510183): serine/threonine-protein phosphatase 2B catalytic subunit gamma isoform isoform X1 [K04348; EC 3.1.3.16]
PPP3CA (105512672): serine/threonine-protein phosphatase 2B catalytic subunit alpha isoform isoform X1 [K04348; EC 3.1.3.16]
RASA1 (105513383): ras GTPase-activating protein 1 isoform X1 [K04352]
RAF1 (105519101): RAF proto-oncogene serine/threonine-protein kinase isoform X1 [K04366; EC 2.7.11.1]
MAPK3 (105505634): mitogen-activated protein kinase 3 isoform X1 [K04371; EC 2.7.11.24]
MAPK1 (105515489): mitogen-activated protein kinase 1 [K04371; EC 2.7.11.24]
RAC1 (105506322): ras-related C3 botulinum toxin substrate 1 [K04392]
105514391: ras-related C3 botulinum toxin substrate 1-like [K04392]
CDC42 (105505977): cell division control protein 42 homolog isoform X1 [K04393]
PAK1 (105509629): serine/threonine-protein kinase PAK 1 isoform X1 [K04409; EC 2.7.11.1]
PAK2 (105525510): serine/threonine-protein kinase PAK 2 [K04410; EC 2.7.11.1]
RHOC (105505346): rho-related GTP-binding protein RhoC isoform X1 [K04513]
RHOA (105509706): transforming protein RhoA isoform X1 [K04513]
ROCK1 (105523045): rho-associated protein kinase 1 [K04514; EC 2.7.11.39]
CAMK2G (105502029): calcium/calmodulin-dependent protein kinase type II subunit gamma [K04515; EC 2.7.11.17]
CAMK2A (105504229): calcium/calmodulin-dependent protein kinase type II subunit alpha isoform X1 [K04515; EC 2.7.11.17]
CAMK2B (105515058): calcium/calmodulin-dependent protein kinase type II subunit beta [K04515; EC 2.7.11.17]
CAMK2D (105516259): calcium/calmodulin-dependent protein kinase type II subunit delta isoform X1 [K04515; EC 2.7.11.17]
GNAI1 (105501681): guanine nucleotide-binding protein G(i) subunit alpha-1 [K04630]
GNAI2 (105509681): guanine nucleotide-binding protein G(i) subunit alpha-2 isoform X1 [K04630]
GNAI3 (105516095): guanine nucleotide-binding protein G(k) subunit alpha [K04630]
BMPR2 (105517394): bone morphogenetic protein receptor type-2 [K04671; EC 2.7.11.30]
TRPC1 (105523292): transient receptor potential cation channel subfamily C member 1 [K04964]
TRPC3 (105516412): transient receptor potential cation channel subfamily C member 3 [K04966]
TRPC4 (105512528): transient receptor potential cation channel subfamily C member 4 [K04967]
TRPC5 (105519979): transient receptor potential cation channel subfamily C member 5 [K04968]
TRPC6 (105500927): transient receptor potential cation channel subfamily C member 6 [K04969]
MET (105508514): hepatocyte growth factor receptor [K05099; EC 2.7.10.1]
EPHA1 (105511255): ephrin type-A receptor 1 isoform X1 [K05102; EC 2.7.10.1]
EPHA2 (105510220): ephrin type-A receptor 2 [K05103; EC 2.7.10.1]
EPHA3 (105501601): ephrin type-A receptor 3 isoform X1 [K05104; EC 2.7.10.1]
EPHA4 (105518776): ephrin type-A receptor 4 [K05105; EC 2.7.10.1]
EPHA5 (105510488): ephrin type-A receptor 5 isoform X1 [K05106; EC 2.7.10.1]
EPHA6 (105501611): ephrin type-A receptor 6 isoform X1 [K05107; EC 2.7.10.1]
EPHA7 (105521734): ephrin type-A receptor 7 isoform X1 [K05108; EC 2.7.10.1]
EPHA8 (105514276): ephrin type-A receptor 8 [K05109; EC 2.7.10.1]
EPHB1 (105523364): ephrin type-B receptor 1 [K05110; EC 2.7.10.1]
EPHB2 (105514281): ephrin type-B receptor 2 isoform X1 [K05111; EC 2.7.10.1]
EPHB3 (105514454): ephrin type-B receptor 3 isoform X1 [K05112; EC 2.7.10.1]
EPHB4 (105513104): ephrin type-B receptor 4 isoform X1 [K05113; EC 2.7.10.1]
EPHB6 (105511236): ephrin type-B receptor 6 [K05114; EC 2.7.10.1]
RYK (105523409): tyrosine-protein kinase RYK [K05128; EC 2.7.10.1]
EFNA4 (105502019): ephrin-A4 isoform X1 [K05462]
EFNA3 (105502022): ephrin-A3 [K05462]
EFNA1 (105502023): ephrin-A1 isoform X1 [K05462]
EFNA5 (105516973): ephrin-A5 [K05462]
EFNA2 (105527681): ephrin-A2 [K05462]
EFNB2 (105505891): ephrin-B [K05463]
EFNB1 (105512640): ephrin-B [K05463]
EFNB3 (105523628): ephrin-B [K05463]
FYN (105506747): tyrosine-protein kinase Fyn isoform X1 [K05703; EC 2.7.10.2]
SRC (105502517): proto-oncogene tyrosine-protein kinase Src [K05704; EC 2.7.10.2]
ITGB1 (105521847): integrin beta-1 [K05719]
PTK2 (105509031): focal adhesion kinase 1 [K05725; EC 2.7.10.2]
PAK3 (105518628): serine/threonine-protein kinase PAK 3 isoform X1 [K05733; EC 2.7.11.1]
PAK4 (105519146): serine/threonine-protein kinase PAK 4 isoform X1 [K05734; EC 2.7.11.1]
PAK6 (105504974): serine/threonine-protein kinase PAK 6 isoform X1 [K05735; EC 2.7.11.1]
PAK5 (105516590): serine/threonine-protein kinase PAK 7 [K05736; EC 2.7.11.1]
LIMK1 (105503656): LIM domain kinase 1 isoform X1 [K05743; EC 2.7.11.1]
LIMK2 (105509193): LIM domain kinase 2 isoform X1 [K05744; EC 2.7.11.1]
ENAH (105516676): enabled [K05746]
CFL1 (105512146): cofilin-1 [K05765]
CFL2 (105524262): cofilin-2 isoform X1 [K05765]
SSH1 (105507426): protein phosphatase Slingshot homolog 1 isoform X1 [K05766; EC 3.1.3.16, 3.1.3.48]
SSH2 (105510863): protein phosphatase Slingshot homolog 2 isoform X1 [K05766; EC 3.1.3.16, 3.1.3.48]
SSH3 (105512097): protein phosphatase Slingshot homolog 3 [K05766; EC 3.1.3.16, 3.1.3.48]
PLCG2 (105511970): 1-phosphatidylinositol 4,5-bisphosphate phosphodiesterase gamma-2 [K05859; EC 3.1.4.11]
105502368: partitioning defective 6 homolog beta [K06093]
105502369: partitioning defective 6 homolog beta-like [K06093]
PARD6A (105504536): partitioning defective 6 homolog alpha isoform X1 [K06093]
PTCH1 (105501521): patched 1 [K06225]
SMO (105510047): smoothened [K06226]
PPP3R2 (105518142): calcineurin subunit B type 2 [K06268]
ILK (105520547): integrin-linked protein kinase isoform X1 [K06272; EC 2.7.11.1]
PDPK1 (105501470): LOW QUALITY PROTEIN: 3-phosphoinositide-dependent protein kinase 1 [K06276; EC 2.7.11.1]
SEMA4A (105502056): semaphorin-4A isoform X1 [K06521]
SEMA4G (105507136): semaphorin-4G [K06521]
SEMA4F (105514641): semaphorin-4F [K06521]
SEMA4D (105516013): semaphorin-4D [K06521]
SEMA4B (105516197): semaphorin-4B [K06521]
SEMA4C (105522122): semaphorin-4C [K06521]
SEMA7A (105505169): semaphorin-7A isoform X1 [K06529]
L1CAM (105521627): neural cell adhesion molecule L1 isoform X1 [K06550]
PLXNC1 (105505958): plexin-C1 [K06572]
ABL1 (105504013): tyrosine-protein kinase ABL1 isoform X1 [K06619; EC 2.7.10.2]
NRP1 (105521845): neuropilin-1 isoform X1 [K06724]
ROBO1 (105505094): roundabout, axon guidance receptor 1 [K06753]
ROBO2 (105505097): roundabout, axon guidance receptor 2 [K06754]
ROBO3 (105506447): roundabout, axon guidance receptor 3 [K06755]
DCC (105518131): deleted in colorectal carcinoma [K06765]
NEO1 (105505220): neogenin [K06766]
PLXNA2 (105508931): plexin A [K06820]
PLXNA4 (105511130): plexin A [K06820]
PLXNA1 (105517962): plexin A [K06820]
PLXNA3 (105521608): plexin A [K06820]
PLXNB1 (105509741): plexin B [K06821]
PLXNB2 (105511985): plexin B [K06821]
PLXNB3 (105521623): plexin B [K06821]
SLIT1 (105518277): slit homolog 1 protein isoform X1 [K06838]
SLIT2 (105507245): slit homolog 2 protein isoform X1 [K06839]
SEMA3D (105501669): semaphorin 3 [K06840]
SEMA3A (105501670): semaphorin 3 [K06840]
SEMA3E (105501672): semaphorin 3 [K06840]
SEMA3C (105501678): semaphorin 3 [K06840]
SEMA3B (105509679): semaphorin 3 [K06840]
SEMA3F (105509684): semaphorin 3 [K06840]
SEMA3G (105523833): semaphorin 3 [K06840]
SEMA5A (105510969): semaphorin 5 [K06841]
SEMA5B (105517994): semaphorin 5 [K06841]
SEMA6D (105502175): semaphorin 6 [K06842]
SEMA6C (105508934): semaphorin 6 [K06842]
SEMA6B (105512943): semaphorin 6 [K06842]
SEMA6A (105527379): semaphorin 6 [K06842]
NTN1 (105523659): netrin-1 [K06843]
NTN3 (105526459): netrin 3 [K06844]
NTN4 (105506098): netrin 4 [K06845]
SLIT3 (105515880): slit homolog 3 protein [K06850]
PTPN11 (105502317): tyrosine-protein phosphatase non-receptor type 11 [K07293; EC 3.1.3.48]
NCK1 (105523355): NCK adaptor protein 1 [K07365]
ABLIM1 (105501783): actin-binding LIM protein [K07520]
ABLIM3 (105504212): actin-binding LIM protein [K07520]
ABLIM2 (105507038): actin-binding LIM protein [K07520]
UNC5B (105501578): netrin receptor unc-5 [K07521]
UNC5C (105505159): netrin receptor unc-5 [K07521]
UNC5A (105515119): netrin receptor unc-5 [K07521]
UNC5D (105525183): netrin receptor unc-5 [K07521]
NTNG1 (105506918): netrin-G1 [K07522]
LRRC4C (105510808): netrin-G1 ligand [K07523]
RGS3 (105517549): regulator of G-protein signalling 3 [K07524]
NGEF (105518854): ephexin-1 [K07525]
SRGAP1 (105502620): SLIT-ROBO Rho GTPase-activating protein 1 isoform X1 [K07526]
SRGAP2 (105508529): SLIT-ROBO Rho GTPase-activating protein 2 [K07526]
SRGAP3 (105525602): SLIT-ROBO Rho GTPase-activating protein 3 isoform X1 [K07526]
FES (105516182): tyrosine-protein kinase Fes/Fps isoform X1 [K07527; EC 2.7.10.2]
DPYSL2 (105526559): dihydropyrimidinase-related protein 2 [K07528]
RHOD (105512326): Ras homolog gene family, member D [K07530]
RND1 (105507645): Rho family GTPase 1 [K07531]
ARHGEF12 (105501223): rho guanine nucleotide exchange factor 12 [K07532]
KRAS (105515217): GTPase KRas isoform X1 [K07827]
105504520: GTPase NRas [K07828]
NRAS (105505387): GTPase NRas [K07828]
RRAS (105514862): ras-related protein R-Ras [K07829]
RAC2 (105527808): ras-related C3 botulinum toxin substrate 2 [K07860]
RAC3 (105527815): ras-related C3 botulinum toxin substrate 3 isoform X1 [K07861]
CXCL12 (105520175): stromal cell-derived factor 1 isoform X1 [K10031]
SHH (105511473): sonic hedgehog protein [K11988]
MYL5 (105508036): myosin regulatory light chain 5 [K12753]
MYL9 (105502533): myosin regulatory light chain 9 [K12755]
MYL12B (105523065): myosin regulatory light chain 12 [K12757]
105523068: myosin regulatory light chain 12 [K12757]
BMPR1B (105505142): bone morphogenetic protein receptor type-1B isoform X1 [K13578; EC 2.7.11.30]
LRRC4 (105509989): netrin-G2 ligand [K16351]
NTNG2 (105504001): netrin-G2 [K16359]
BMP7 (105507968): bone morphogenetic protein 7 isoform X1 [K16621]
NFATC2 (105518380): nuclear factor of activated T-cells, cytoplasmic 2 [K17332]
NFATC3 (105504622): nuclear factor of activated T-cells, cytoplasmic 3 [K17333]
NFATC4 (105503713): nuclear factor of activated T-cells, cytoplasmic 4 [K17334]
ROCK2 (105525318): rho-associated protein kinase 2 isoform X1 [K17388; EC 2.7.11.39]
PRKCZ (105503943): protein kinase C zeta type [K18952; EC 2.7.11.13]
GDF7 (105517863): growth differentiation factor 7 [K20013]
BOC (105510690): brother of CDO [K20020]
RGMA (105523228): repulsive guidance molecule A [K23096]
